UMP biosynthesis via salvage pathway in Sander lucioperca

Class: Pyrimidine metabolism. Proteins placed by automatic annotation (unreviewed entries).

Sub-pathway: UMP from uridine
Step 1 of 1: uridine/cytidine kinase (EC 2.7.1.48). Genes: uck2b (A0A8C9X4W9), uckl1b (A0A8C9XIQ7), uckl1a (A0A8C9Z7R4), uck2a (A0A8D0A3I6)
  uridine + ATP = UMP + ADP + H(+) [RHEA:16825]
  cytidine + ATP = CMP + ADP + H(+) [RHEA:24674]
Step 1 of 1: uridine/cytidine kinase (EC 2.7.1.48). Genes: uck2b (A0A8C9X1U6), uckl1b (A0A8C9XJD4), uck1 (A0A8C9Z994)
  cytidine + ATP = CMP + ADP + H(+) [RHEA:24674]
  uridine + ATP = UMP + ADP + H(+) [RHEA:16825]

Sub-pathway: uracil from uridine (phosphorylase route)
Step 1 of 1: uridine phosphorylase (EC 2.4.2.3); pyrimidine-nucleoside phosphorylase (EC 2.4.2.2). Genes: upp2 (A0A8D0A0V3)
  uridine + phosphate = alpha-D-ribose 1-phosphate + uracil [RHEA:24388]
